Pathway: Cationic antimicrobial peptide (CAMP) resistance - Idiomarina abyssalis
KEGG pathway iab01503
Organism: Idiomarina abyssalis (Prokaryotes > Bacteria > other Gammaproteobacteria > Idiomarina)
Derived from the reference map by orthology, which does not show that the pathway is active here.
Only part of this genome's gene assignments is listed here.
Class: Human Diseases > Drug resistance: antimicrobial

Cationic antimicrobial peptides (CAMPs) play an important role in host defense against microbial infection and are key components of the innate immune response. These are found among all classes of life ranging from prokaryotes to humans. In addition to the natural peptides, thousands of synthetic variants have been produced. CAMPs weaken the integrity of the bacterial inner and outer membranes and subsequently kill bacterial cells. On the other hand, bacteria have developed a number of mechanisms against CAMPs. These resistance mechanisms include decreased affinity to CAMPs by substitution of anionic cell surface constituents with cationic molecules; biosynthesis and crosslinking of cell envelope components; external trapping mechanisms that bind or neutralize the CAMPs by direct secretion of proteins, or the release of CAMPs binding molecules from the host cell surface; membrane efflux pumps; and production of peptidases.

[Interactions and regulation (reference wiring, genes placed by orthology)]
- K5X84_02755 [acrA] group (K5X84_02755 [acrA], K5X84_06240 [acrA], K5X84_06745 [acrA], K5X84_10950 [acrA]) binds K5X84_10945 [acrB].
- The complex of K5X84_02755 [acrA] group + K5X84_10945 [acrB] binds tolC.
- lpxA activates KDO2-lipid A.

[Genes]
- lpxA (K5X84_07340): acyl-ACP--UDP-N-acetylglucosamine O-acyltransferase [K00677; EC 2.3.1.129]
- K5X84_01485: N-acetylmuramoyl-L-alanine amidase [K01448; EC 3.5.1.28]
- K5X84_02755: efflux RND transporter periplasmic adaptor subunit [K03585]
- K5X84_06240: efflux RND transporter periplasmic adaptor subunit [K03585]
- K5X84_06745: efflux RND transporter periplasmic adaptor subunit [K03585]
- K5X84_10950: efflux RND transporter periplasmic adaptor subunit [K03585]
- K5X84_08255: thiol:disulfide interchange protein DsbA/DsbL [K03673; EC 1.8.4.15]
- K5X84_12275: thiol:disulfide interchange protein DsbA/DsbL [K03673; EC 1.8.4.15]
- K5X84_08810: peptidylprolyl isomerase [K03767; EC 5.2.1.8]
- K5X84_11575: HAMP domain-containing histidine kinase [K07640; EC 2.7.13.3]
- tolC (K5X84_09295): outer membrane protein [K12340]
- K5X84_10945: efflux RND transporter permease subunit [K18138]
- K5X84_06920: ATP-binding cassette domain-containing protein [K19229]
